A KEGG organism pathway
Organism: Flagellimonas lutaonensis (Prokaryotes > Bacteria > Bacteroidota > Flagellimonas)
Projected from a reference pathway through KEGG orthologs, so not all of it need apply to this organism.

[Reactions]
- L-Methionine => S-Adenosyl-L-methionine. Orthophosphate + Diphosphate + S-Adenosyl-L-methionine <=> ATP + L-Methionine + H2O (R00177, EC 2.5.1.6). Catalysed by S-adenosylmethionine synthetase: VC82_2044.
- cis-beta-D-Glucosyl-2-hydroxycinnamate => cis-2-Hydroxycinnamate. cis-beta-D-Glucosyl-2-hydroxycinnamate + H2O <=> cis-2-Hydroxycinnamate + D-Glucose (R04998, EC 3.2.1.21). Catalysed by beta-glucosidase: VC82_413.

This pathway is Biosynthesis of various plant secondary metabolites - Flagellimonas lutaonensis.
KEGG pathway mlt00999
Class: Metabolism > Biosynthesis of other secondary metabolites
